Organism: Maridesulfovibrio salexigens DSM 2638, genome GCF_000023445.1 (Thermodesulfobacteriota); 5 of 8 orthologous groups of one pathway present.

- MET3, Sulfate adenylyltransferase small subunit (COG2046; EC 2.7.7.4): DESAL_RS01170 (WP_012765821.1, 426 aa)
  sulfate + ATP + H(+) = adenosine 5'-phosphosulfate + diphosphate
- CysC, Adenylylsulfate kinase (COG0529; EC 2.7.1.25): DESAL_RS12570 (WP_015852371.1, 202 aa), DESAL_RS18605 (WP_015853515.1, 199 aa)
  adenosine 5'-phosphosulfate + ATP = 3'-phosphoadenylyl sulfate + ADP + H(+)
- CysH, Phosphoadenylyl sulfate (PAPS) reductase (COG0175; EC 1.8.4.8): DESAL_RS03680 (WP_015850617.1, 234 aa)
  [thioredoxin]-disulfide + sulfite + adenosine 3',5'-bisphosphate + 2 H(+) = [thioredoxin]-dithiol + 3'-phosphoadenylyl sulfate
- CysE, Serine acetyltransferase (COG1045; EC 2.3.1.30): DESAL_RS00720 (WP_012765734.1, 294 aa)
  L-serine + acetyl-CoA = O-acetyl-L-serine + CoA
- CysK, Cysteine synthase (COG0031; EC 2.5.1.47): DESAL_RS00715 (WP_012765733.1, 307 aa), DESAL_RS14495 (WP_015852730.1, 764 aa)
  O-acetyl-L-serine + hydrogen sulfide = L-cysteine + acetate
Not found in this genome: CysN (COG2895), CysJ (COG0369), CysI (COG0155)

Pathway or system: Cysteine biosynthesis.
